Adenosylcobalamin biosynthesis in Kangiella geojedonensis

Class: Cofactor biosynthesis. Proteins placed by automatic annotation (unreviewed entries).

Sub-pathway: adenosylcobalamin from cob(II)yrinate a,c-diamide
Step 2 of 7: corrinoid adenosyltransferase (EC 2.5.1.17). Genes: TQ33_0772 (A0A0F6RC58)
  2 cob(II)yrinate a,c diamide + reduced [electron-transfer flavoprotein] + 2 ATP = 2 adenosylcob(III)yrinate a,c-diamide + 2 triphosphate + oxidized [electron-transfer flavoprotein] + 3 H(+) [RHEA:11528]
  2 cob(II)alamin + reduced [electron-transfer flavoprotein] + 2 ATP = 2 adenosylcob(III)alamin + 2 triphosphate + oxidized [electron-transfer flavoprotein] + 3 H(+) [RHEA:28671]

Sub-pathway: precorrin-2 from uroporphyrinogen III
Step 1 of 1: uroporphyrinogen-III C-methyltransferase (EC 2.1.1.107); precorrin-2 dehydrogenase (EC 1.3.1.76); sirohydrochlorin ferrochelatase (EC 4.99.1.4). Genes: cysG (TQ33_1287, A0A0F6TRG9)
  uroporphyrinogen III + 2 S-adenosyl-L-methionine = precorrin-2 + 2 S-adenosyl-L-homocysteine + H(+) [RHEA:32459]
  precorrin-2 + NAD(+) = sirohydrochlorin + NADH + 2 H(+) [RHEA:15613]
  siroheme + 2 H(+) = sirohydrochlorin + Fe(2+) [RHEA:24360]

Not placed at a step:
Other members. Genes: TQ33_1678 (A0A0F6TR87)
